# RNA processing > messenger ribonucleoparticle (mRNP) export > TREX/THO mRNP trafficking complex > mRNA export adaptor activities > UAP56-associated factor (UIEF)

Organism: Musa acuminata
Source: MapMan bin assignment (PLAZA 5.0)

Genes assigned to this bin (2):
- Ma06_g28360
- Ma06_g23290

Identifier: 16.10.1.2.2
Parent bin: RNA processing > messenger ribonucleoparticle (mRNP) export > TREX/THO mRNP trafficking complex > mRNA export adaptor activities
